Polypeptide chain elongation in Sphingobium subterraneum

Class: Protein biosynthesis. Proteins placed by automatic annotation (unreviewed entries).

Other members. Genes: efp (FHS92_000376, A0A841IUR7)
